Organism: Physcomitrium patens
Source: MapMan bin assignment (PLAZA 5.0)

Genes assigned to this bin (1):
- LOC112273531 (microtubule-associated protein TORTIFOLIA1)

MapMan bin: Cytoskeleton organisation > microtubular network > microtubule dynamics > microtubule growth pause state regulator (SPR2)
Identifier: 20.1.5.3
Parent bin: Cytoskeleton organisation > microtubular network > microtubule dynamics
